L-nicotianamine biosynthesis

Organism: Zea mays B97
Source: MaizeGDB_E2P2_B97 E2P2 pathway table (computationally predicted pathway/genome database)

Identifier: PWY-5957
Synonyms: NA biosynthesis
Pathway class: Secondary Metabolite Biosynthesis
Evidence in the reference record: experimental
References: PMID 14690510

Summary (from the reference record of this pathway):
L-nicotianamine (NA) is ubiquitous throughout the plant kingdom acting as general chelator and is implicated in the maintenance of Fe homeostasis. Several studies have shown that L-nicotianamine is involved in long distance transport of metal ions and is directly associated with the regulation of metal transfer within cells [PMID 12782722]. L-nicotianamine is present in all plant organs but is never secreted out. Thus, NA has a physiological role in iron-trafficking internally [PMID 10069850]. Studies with transgenic Nicotiana tabacum plants have shown that L-nicotianamine affects flower morphogenesis at very low concentrations, normal flower development requires higher NA concentrations. L-nicotianamine and iron are required for normal flower development [PMID 12782722].

Steps:
1. S-adenosyl-L-methionine => 3 H+ + L-nicotianamine + 3 S-methyl-5'-thioadenosine (EC 2.5.1.43; 2.5.1.43-RXN)
   enzyme: nicotianamine synthase, encoded by Zm00018ab015420, Zm00018ab015430, Zm00018ab055310, Zm00018ab226960, Zm00018ab347210, Zm00018ab414530, Zm00018ab414550, Zm00018ab414690, Zm00018ab414760, Zm00018ab414780, Zm00018ab414800, Zm00018ab414840

Genes (12): Zm00018ab015420, Zm00018ab015430, Zm00018ab055310, Zm00018ab226960, Zm00018ab347210, Zm00018ab414530, Zm00018ab414550, Zm00018ab414690, Zm00018ab414760, Zm00018ab414780, Zm00018ab414800, Zm00018ab414840
